7-cyano-7-deazaguanine biosynthesis in Acerihabitans arboris

Class: Purine metabolism. Proteins placed by automatic annotation (unreviewed entries).

Member: 6-carboxytetrahydropterin synthase (EC 4.1.2.50). Genes: queD (GRH90_00305, A0A845S909)
  7,8-dihydroneopterin 3'-triphosphate + H2O = 6-carboxy-5,6,7,8-tetrahydropterin + triphosphate + acetaldehyde + 2 H(+) [RHEA:27966]
Member: 7-carboxy-7-deazaguanine synthase (EC 4.3.99.3). Genes: queE (GRH90_00310, A0A845SE49)
  6-carboxy-5,6,7,8-tetrahydropterin + H(+) = 7-carboxy-7-carbaguanine + NH4(+) [RHEA:27974]
Member: 7-cyano-7-deazaguanine synthase (EC 6.3.4.20). Genes: queC (GRH90_19965, A0A845SIL8)
  7-carboxy-7-carbaguanine + NH4(+) + 2 ATP = 7-cyano-7-carbaguanine + 2 AMP + 2 diphosphate + 2 H(+) [RHEA:27982]
